DTTP biosynthesis in Pectobacterium fontis

Class: Pyrimidine metabolism. Proteins placed by automatic annotation (unreviewed entries).

Member: thymidylate synthase (EC 2.1.1.45). Genes: thyA (OI69_11690, A0A7V8II49)
  dUMP + (6R)-5,10-methylene-5,6,7,8-tetrahydrofolate = 7,8-dihydrofolate + dTMP [RHEA:12104]
